Organism: Marinactinospora thermotolerans DSM 45154. Proteins placed by automatic annotation (unreviewed entries).

Member. Genes: SAMN02745673_03619 (A0A1T4SKY4)
  a CDP-1,2-diacyl-sn-glycerol + 1D-myo-inositol 3-phosphate = a 1,2-diacyl-sn-glycero-3-phospho-(1D-myo-inositol-3-phosphate) + CMP + H(+) [RHEA:60504]
  1,2-di-(9Z-octadecenoyl)-sn-glycero-3-cytidine-5'-diphosphate + 1D-myo-inositol 3-phosphate = 1,2-di-(9Z-octadecenoyl)-sn-glycero-3-phospho-(1D-myo-inositol-3-phosphate) + CMP + H(+) [RHEA:61216]

Pathway: phosphatidylinositol phosphate biosynthesis (phospholipid metabolism) in Marinactinospora thermotolerans DSM 45154.
